(R)-pantothenate biosynthesis in Microlunatus elymi

Class: Cofactor biosynthesis. Proteins placed by automatic annotation (unreviewed entries).

Sub-pathway: (R)-pantothenate from (R)-pantoate and beta-alanine
Step 1 of 1: pantoate--beta-alanine ligase (AMP-forming) (EC 6.3.2.1). Genes: panC (FOE78_16040, A0A516Q5X4)
  (R)-pantoate + beta-alanine + ATP = (R)-pantothenate + AMP + diphosphate + H(+) [RHEA:10912]
